Folate metabolism in Comamonas testosteroni CNB 2
Subsystem of AGORA2 Comamonas testosteroni CNB 2, a genome-scale metabolic model of Comamonas testosteroni CNB 2, version 2.01. It holds 31 reactions and 30 genes.

1. 4-amino-4-deoxychorismate synthase, EC 2.6.1.85
   chorismate + L-glutamine -> 4-amino-4-deoxychorismate + L-glutamate  (cytosol)
   Genes: 688245.4.4091_22.peg or 688245.4.4092_22.peg or 688245.4.4699_21.peg

2. 4-aminobenzoate synthase, EC 4.1.3.38
   4-amino-4-deoxychorismate -> 4-Aminobenzoate + H+ + Pyruvate  (cytosol)
   Genes: 688245.4.4091_22.peg or 688245.4.4092_22.peg

3. dihydropteroate synthase, EC 2.5.1.15
   2-Amino-4-hydroxy-6-hydroxymethyl-7,8-dihydropteridine + 4-Aminobenzoate -> Dihydropteroate + H2O  (cytosol)
   Genes: g.2973.peg.2152

4. dihydrofolate synthase, EC 6.3.2.12
   ATP + Dihydropteroate + L-glutamate -> ADP + 7,8-Dihydrofolate + H+ + phosphate  (cytosol)
   Genes: 688245.4.1554_11_19.peg

5. dihydrofolate reductase, EC 1.5.1.3
   7,8-Dihydrofolate + NADP+ <-> Folate + NADPH  (cytosol)
   Genes: g.2973.peg.3584 or (g.2973.peg.1888 or g.2973.peg.2948 or g.2973.peg.4865)

6. Dihydrofolate Reductase, EC 1.5.1.3
   7,8-Dihydrofolate + H+ + NADPH <-> NADP+ + 5,6,7,8-Tetrahydrofolate  (cytosol)
   Genes: 688245.4.2257_12.peg or 688245.4.3466_12.peg or 688245.4.5019_12.peg

7. Folylpolyglutamate Synthetase, EC 6.3.2.17
   ATP + 4 L-glutamate + 5,6,7,8-Tetrahydrofolate -> pentaglutamyl folate (THF) + ADP + 3 H2O + H+ + phosphate  (cytosol)
   Genes: 688245.4.peg.1554

8. TetrahydrofolateL-glutamate gamma-ligase (ADP-forming), EC 6.3.2.17
   ATP + L-glutamate + 5,6,7,8-Tetrahydrofolate -> ADP + H+ + phosphate + Tetrahydrofolyl-[Glu](2)  (cytosol)
   Genes: 688245.4.1554_11_19.peg

9. Glutamate formiminotransferase (EC 2.1.2.5) @ Glutamate formyltransferase
   5-Formiminotetrahydrofolate + L-glutamate <-> N-Formimidoyl-L-glutamate + H+ + 5,6,7,8-Tetrahydrofolate  (cytosol)
   Genes: g.2973.peg.4402

10. Glycine Cleavage System, EC 2.1.2.10
   Glycine + NAD+ + 5,6,7,8-Tetrahydrofolate -> CO2 + 5,10-Methylenetetrahydrofolate + NADH + Ammonium  (cytosol)
   Genes: g.2973.peg.811

11. methylenetetrahydrofolate reductase NADPH2, EC 1.5.1.20
   5-Methyltetrahydrofolate + NADP+ <-> 2 H+ + 5,10-Methylenetetrahydrofolate + NADPH  (cytosol)
   Genes: g.2973.peg.4063

12. Methylenetetrahydrofolate Dehydrogenase (NADP), EC 1.5.1.5
   5,10-Methylenetetrahydrofolate + NADP+ <-> 5,10-Methenyltetrahydrofolate + NADPH  (cytosol)
   Genes: g.2973.peg.1031 and g.2973.peg.1031

13. aminomethyltransferase
   5-formyltetrahydrofolate(2-) + H+ <-> H2O + 5,10-Methenyltetrahydrofolate  (cytosol)
   Genes: g.2973.peg.811

14. Methenyltetrahydrofolate Cyclohydrolase, EC 3.5.4.9
   H2O + 5,10-Methenyltetrahydrofolate <-> 10-Formyltetrahydrofolate + H+  (cytosol)
   Genes: g.2973.peg.1031 and g.2973.peg.1031

15. Folylpolyglutamate Synthetase (10Fthf), EC 6.3.2.17
   10-Formyltetrahydrofolate + ATP + 4 L-glutamate -> 10-formyltetrahydrofolate-[Glu](5) + ADP + 3 H2O + H+ + phosphate  (cytosol)
   Genes: g.2973.peg.399 and g.2973.peg.399

16. formyltetrahydrofolate deformylase, EC 3.5.1.10
   10-Formyltetrahydrofolate + H2O -> Formate + H+ + 5,6,7,8-Tetrahydrofolate  (cytosol)
   Genes: g.2973.peg.3792

17. dihydropteroate synthase, EC 2.5.1.15
   4-Aminobenzoate + 6-hydroxymethyl-dihydropterin pyrophosphate -> Dihydropteroate + Diphosphate  (cytosol)
   Genes: 688245.4.peg.3413

18. dihydropteroate synthase, EC 2.5.1.15
   2-Amino-4-hydroxy-6-hydroxymethyl-7,8-dihydropteridine diphosphate + 4-Aminobenzoate -> Dihydropteroate + Diphosphate  (cytosol)
   Genes: 688245.4.3413.peg

19. alkaline phosphatase (Dihydroneopterin), EC 3.1.3.1
   7,8-dihydroneopterin 3-triphosphate(4-) + 3 H2O -> Dihydroneopterin + 2 H+ + 3 phosphate  (cytosol)
   Genes: g.2973.peg.453 or g.2973.peg.2611

20. dihydroneopterin aldolase, EC 4.1.2.25
   Dihydroneopterin -> 2-Amino-4-hydroxy-6-hydroxymethyl-7,8-dihydropteridine + glycolaldehyde  (cytosol)
   Genes: 688245.4.4498_7.peg

21. 2-amino-4-hydroxy-6-hydroxymethyldihydropteridine diphosphokinase, EC 2.7.6.3
   2-Amino-4-hydroxy-6-hydroxymethyl-7,8-dihydropteridine + ATP -> 2-Amino-4-hydroxy-6-hydroxymethyl-7,8-dihydropteridine diphosphate + AMP + H+  (cytosol)
   Genes: 688245.4.3841.peg

22. dihydroneopterin aldolase, EC 4.1.2.25
   Dihydroneopterin -> 6-hydroxymethyl dihydropterin + glycolaldehyde  (cytosol)
   Genes: 688245.4.peg.4498

23. 6-hydroxymethyl-dihydropterin pyrophosphokinase, EC 2.7.6.3
   6-hydroxymethyl dihydropterin + ATP -> 6-hydroxymethyl-dihydropterin pyrophosphate + AMP + H+  (cytosol)
   Genes: 688245.4.peg.3841

24. Meso-diaminopimelate D-dehydrogenase, EC 1.4.1.16
   meso-2,6-Diaminoheptanedioate + H2O + NADP+ <-> H+ + L-2-Amino-6-oxopimelate + NADPH + Ammonium  (cytosol)
   Genes: 688245.4.4103.peg

25. Dihydroneopterin triphosphate pyrophosphatase, EC 3.6.1.-
   7,8-dihydroneopterin 3-triphosphate(4-) + H2O -> Dihydroneopterin monophosphate + H+ + Diphosphate  (cytosol)

26. Dihydroneopterin monophosphate dephosphorylase, EC 3.6.1.-
   Dihydroneopterin monophosphate + H2O -> Dihydroneopterin + phosphate  (cytosol)

27. 5-Formethyltetrahydrofolate Cyclo-Ligase, EC 6.3.3.2
   5-formyltetrahydrofolate(2-) + ATP -> ADP + 5,10-Methenyltetrahydrofolate + phosphate  (cytosol)
   Genes: g.2973.peg.3428

28. GTP 7, 8-8, 9-Dihydrolase, EC 3.5.4.16
   GTP + H2O -> Formamidopyrimidine nucleoside triphosphate  (cytosol)
   Genes: g.2973.peg.4482

29. Formamidopyrimidine Nucleoside Triphosphate 7, 8-8, 9-Dihydrolase, EC 3.5.4.16
   Formamidopyrimidine nucleoside triphosphate + H2O -> 2,5-Diaminopyrimidine nucleoside triphosphate + Formate + H+  (cytosol)
   Genes: g.2973.peg.4482

30. GTP 7, 8-8, 9-Dihydrolase, EC 3.5.4.16
   2,5-Diaminopyrimidine nucleoside triphosphate -> 2,5-Diamino-6-(5-triphosphoryl-3,4-trihydroxy-2-oxopentyl)- amino-4-oxopyrimidine  (cytosol)
   Genes: g.2973.peg.4482

31. 2-Amino-4-Hydroxy-6- (Erythro-1, 2, 3-Trihydroxypropyl) Dihydropteridine Triphosphate 7, 8-8, 9-Dihydrolase, EC 3.5.4.16
   7,8-dihydroneopterin 3-triphosphate(4-) + H2O -> 2,5-Diamino-6-(5-triphosphoryl-3,4-trihydroxy-2-oxopentyl)- amino-4-oxopyrimidine  (cytosol)
   Genes: g.2973.peg.4482

Genes: 688245.4.4091_22.peg, 688245.4.4092_22.peg, 688245.4.4699_21.peg, g.2973.peg.453, g.2973.peg.2611, 688245.4.4103.peg, g.2973.peg.3584, g.2973.peg.1888, g.2973.peg.2948, g.2973.peg.4865, 688245.4.2257_12.peg, 688245.4.3466_12.peg, 688245.4.5019_12.peg, 688245.4.1554_11_19.peg, 688245.4.4498_7.peg, 688245.4.peg.4498, g.2973.peg.2152, 688245.4.peg.3413, 688245.4.3413.peg, g.2973.peg.811, 688245.4.peg.1554, g.2973.peg.399, g.2973.peg.3428, g.2973.peg.3792, g.2973.peg.4402, 688245.4.3841.peg, 688245.4.peg.3841, g.2973.peg.4063, g.2973.peg.1031, g.2973.peg.4482